Cellular respiration > oxidative phosphorylation > cytochrome c reductase complex > component QCR8
Salvia bowleyana, MapMan bin assignment (PLAZA 5.0)

Identifier: 2.4.3.7
Parent bin: Cellular respiration > oxidative phosphorylation > cytochrome c reductase complex

Genes assigned to this bin (3):
- SalBow3G4275
- SalBow7G1535
- SalBow7G4654
